Oxidative Phosphorylation in Granulicoccus phenolivorans DSM 17626
Subsystem of EMBL GEMs Granulicoccus phenolivorans DSM 17626, a genome-scale metabolic model of Granulicoccus phenolivorans DSM 17626. It holds 15 reactions and 24 genes.
The model file names no subsystems; reactions are grouped by the subsystem or pathway that their identifiers have in BiGG, VMH, KEGG or MetaCyc, so a group may be only a fragment of its pathway.

- 4 H+ [cytosol] + 0.5 O2 [cytosol] + Ubiquinol-8 [cytosol] -> H2O [cytosol] + Ubiquinone-8 [cytosol] + 4 H+ [periplasm]. Cytochrome oxidase bo3 (ubiquinol-8: 4 protons) (periplasm), no gene assigned.
- Ubiquinone-8 [cytosol] + D-Glucose [periplasm] + H2O [periplasm] -> Ubiquinol-8 [cytosol] + D-Gluconate [periplasm] + H+ [periplasm]. Glucose dehydrogenase (ubiquinone-8 as acceptor) (periplasm), encoded by WP_026927464.1 or WP_081684187.1.
- L-Lactate + Ubiquinone-8 -> Pyruvate + Ubiquinol-8 in the cytosol. L-Lactate dehydrogenase (ubiquinone) (EC 1.1.2.3), encoded by WP_026927965.1 and WP_026927967.1 and WP_051215601.1.
- H2O + Pyruvate + Ubiquinone-8 -> Acetate + CO2 + Ubiquinol-8 in the cytosol. Pyruvate oxidase, encoded by WP_026927562.1.
- L-Lactate + Menaquinone 8 -> Menaquinol 8 + Pyruvate in the cytosol. L-Lactate dehydrogenase (menaquinone) (EC 1.1.2.3), encoded by WP_026927965.1 and WP_026927967.1 and WP_051215601.1.
- NAD+ + NADPH -> NADH + NADP+ in the cytosol. NAD transhydrogenase (EC 1.6.1.3), encoded by WP_026928037.1 and WP_026928038.1.
- H+ + NADPH + Ubiquinone -> NADP+ + Ubiquinol in the cytosol. QRr, encoded by WP_026927983.1.
- NADH [cytosol] + NADP+ [cytosol] + 2 H+ [extracellular space] -> 2 H+ [cytosol] + NAD+ [cytosol] + NADPH [cytosol]. NAD(P) transhydrogenase (EC 1.6.1.1), encoded by WP_026928037.1 and WP_026928038.1.
- NADH [cytosol] + NADP+ [cytosol] + 2 H+ [periplasm] -> 2 H+ [cytosol] + NAD+ [cytosol] + NADPH [cytosol]. NAD(P) transhydrogenase (periplasm) (EC 1.6.1.1), encoded by WP_026928037.1 and WP_026928038.1.
- 2-Demethylmenaquinol 8 [cytosol] + H+ [extracellular space] + Trimethylamine N-oxide [extracellular space] -> 2-Demethylmenaquinone 8 [cytosol] + H2O [extracellular space] + Trimethylamine [extracellular space]. Trimethylamine N-oxide reductase (demethylmenaquinol 8), no gene assigned.
- H+ + NADPH + Oxidized thioredoxin -> NADP+ + Reduced thioredoxin in the cytosol. Thioredoxin reductase (NADPH) (EC 1.8.1.9), encoded by WP_026926396.1 or WP_026927782.1 or WP_035759551.1 or WP_035759803.1 or (WP_026925765.1 and WP_026927782.1) or (WP_026927782.1 and WP_035759803.1).
- L-Carnitine + Crotonobetainyl-CoA <-> L-Carnitinyl-CoA + Crotonobetaine in the cytosol. Crotonobetainyl-CoA: carnitine CoA transferase (EC 2.8.3.21), encoded by WP_026927039.1 or WP_060930006.1.
- L-Carnitinyl-CoA <-> Crotonobetainyl-CoA + H2O in the cytosol. Carnityl-CoA dehydratse (EC 4.2.1.149), encoded by WP_026926759.1.
- 2 H+ [cytosol] + 2 Ferricytochrome c [cytosol] + Ubiquinol [cytosol] -> 2 H+ [extracellular space] + 2 Ferrocytochrome c C42H53FeN8O6S2 [cytosol] + Ubiquinone [cytosol]. CYO1a, encoded by WP_026926728.1 and WP_081683914.1 and WP_081683915.1.
- 0.5 O2 + 2 Ferrocytochrome c C42H53FeN8O6S2 -> H2O + 2 Ferricytochrome c in the cytosol. CYO1b, encoded by WP_026927521.1 and WP_081683916.1 and WP_081683917.1 and WP_081683918.1.

Genes: WP_026927039.1, WP_060930006.1, WP_026926759.1, WP_026926728.1, WP_081683914.1, WP_081683915.1, WP_026927521.1, WP_081683916.1, WP_081683917.1, WP_081683918.1, WP_026927464.1, WP_081684187.1, WP_026927965.1, WP_026927967.1, WP_051215601.1, WP_026928037.1, WP_026928038.1, WP_026927562.1, WP_026927983.1, WP_026926396.1, WP_026927782.1, WP_035759551.1, WP_035759803.1, WP_026925765.1